Retinol metabolism in Ptilorrhoa leucosticta

Class: Cofactor metabolism. Proteins placed by automatic annotation (unreviewed entries).

Member: NADP-retinol dehydrogenase (EC 1.1.1.300). Genes: Rdh10 (PTILEU_R13169, A0A7K8LW04)
  all-trans-retinol + NADP(+) = all-trans-retinal + NADPH + H(+) [RHEA:25033]
